Clusters of the STRING functional association network
Organism: Segatella bryantii

Mixed, incl. Alcohol catabolic process, and Cyclic nucleotide-binding domain: SDZ96628.1, apbE, SDZ96686.1, SDZ96710.1, SDZ96741.1
Mostly uncharacterized, incl. Cell death, and AAA domain: SDZ77351.1, SDZ77372.1, SDZ77390.1, SDZ77412.1, SEA02269.1, SEA28748.1, SEA28775.1, SEA36813.1, SEA36838.1, ybeY, SEA43557.1, SEA43581.1, SEA43610.1, SEA43636.1, SEA43659.1, SEA43687.1, SEA44088.1, SEA44108.1
Mixed, incl. AAA domain, and Rhodanese-like domain: SDZ77351.1, SDZ77372.1, SDZ77390.1, SDZ77412.1, SEA02269.1, ybeY, SEA44088.1, SEA44108.1
Mixed, incl. Cell death, and CYTH-like domain superfamily: SEA43557.1, SEA43581.1, SEA43610.1, SEA43636.1, SEA43659.1, SEA43687.1
Mixed, incl. Integration host factor (IHF)-like DNA-binding domain superfamily, and Maintenance of DNA repeat elements: SDZ80458.1, hup, SDZ74937.1, rimO, SDZ74998.1, hup-2, SEA46888.1, SEA46906.1, SEA46930.1, SEA46956.1, SEA46990.1, SEA47014.1, SEA47037.1, SEA44549.1, SEA44568.1, SEA44591.1, SEA44615.1, SEA44635.1, SEA63423.1, SEA63442.1, SEA63457.1
Mixed, incl. Histone-like DNA-binding protein, and Maintenance of DNA repeat elements: SDZ80458.1, hup, SDZ74937.1, rimO, SDZ74998.1, hup-2, SEA44549.1, SEA44568.1, SEA44591.1, SEA44615.1, SEA44635.1, SEA63423.1, SEA63442.1, SEA63457.1
Maintenance of DNA repeat elements, and MatE: SEA44549.1, SEA44568.1, SEA44591.1, SEA44615.1, SEA44635.1
Mixed, incl. Structural constituent of chromatin: SDZ80458.1, hup, SEA63423.1, SEA63442.1, SEA63457.1
Mixed, incl. HU domain fused to wHTH, Ig, or Glycine-rich motif, and RloB-like protein: SEA46888.1, SEA46906.1, SEA46930.1, SEA46956.1, SEA46990.1, SEA47014.1, SEA47037.1
Mixed, incl. Tetrapyrrole metabolic process, and Phosphate ion transport: SDZ75927.1, SDZ75941.1, SDZ75960.1, cobD, SDZ79621.1, SDZ79640.1, SDZ79655.1, SDZ80721.1, SDZ80742.1, SDZ81270.1, SDZ81672.1, cobT, cobS, SDZ81732.1, SDZ82912.1, nhaC, SEA10340.1, SEA10372.1, SEA10400.1, pstA, pstC, SEA10488.1, cysH, SEA10544.1, cysD, cobA, SEA10631.1, SEA10656.1, pstB, SEA22235.1, SEA38273.1, SEA47514.1, SEA47532.1, SEA47558.1, SEA47582.1, SEA58750.1, SEA58986.1, SEA59009.1, SEA61799.1, SEA61823.1, hemA, SEA61866.1, hemD-2, hemB, hemL, hemG, hemN
Tetrapyrrole metabolic process, and Phosphate ion transport: SDZ75960.1, cobD, SDZ80721.1, SDZ80742.1, SDZ81270.1, SDZ81672.1, cobT, cobS, SDZ81732.1, SEA10340.1, SEA10372.1, SEA10400.1, pstA, pstC, SEA10488.1, cysH, SEA10544.1, cysD, cobA, SEA10631.1, SEA10656.1, pstB, SEA58750.1, SEA58986.1, SEA59009.1, SEA61799.1, SEA61823.1, hemA, SEA61866.1, hemD-2, hemB, hemL, hemG, hemN
Tetrapyrrole metabolic process, and Sulfate assimilation: SDZ75960.1, cobD, SDZ81270.1, SDZ81672.1, cobT, cobS, SDZ81732.1, cysH, SEA10544.1, cysD, cobA, SEA10631.1, SEA10656.1, SEA58986.1, SEA59009.1, SEA61799.1, SEA61823.1, hemA, SEA61866.1, hemD-2, hemB, hemL, hemG, hemN
Porphyrin biosynthesis, and Sulfate assimilation: cysH, SEA10544.1, cysD, cobA, SEA10631.1, SEA10656.1, SEA61799.1, SEA61823.1, hemA, SEA61866.1, hemD-2, hemB, hemL, hemG, hemN
Protoporphyrinogen IX metabolic process: hemA, SEA61866.1, hemD-2, hemB, hemL
Sulfate assimilation, and Ferrochelatase activity: cysH, SEA10544.1, cysD, cobA, SEA10631.1, SEA10656.1
Cobalamin metabolic process: SDZ75960.1, cobD, SDZ81672.1, cobT, cobS, SDZ81732.1
Phosphate ion transport: pstA, pstC, SEA10488.1, pstB, SEA58750.1
Mixed, incl. Sodium:dicarboxylate symporter, and Bacterial periplasmic substrate-binding proteins: SDZ75927.1, SDZ75941.1, SDZ79621.1, SDZ79640.1, SDZ79655.1, SDZ82912.1, nhaC, SEA22235.1, SEA38273.1, SEA47514.1, SEA47532.1, SEA47558.1, SEA47582.1
Mixed, incl. Bacterial periplasmic substrate-binding proteins, and Hedgehog signalling/DD-peptidase zinc-binding domain superfamily: SDZ79621.1, SDZ79640.1, SDZ79655.1, SEA47514.1, SEA47532.1, SEA47558.1, SEA47582.1
Mixed, incl. EFG, domain V, and Peptidyl-proline modification: fus, ppiA-2, SEA17480.1, SEA47059.1, nnrE
Mostly uncharacterized, incl. Nucleoside recognition, and ABC transporter, BtuC-like: feoB, bcp, SDZ87956.1, SDZ87982.1, SDZ88004.1, SDZ88026.1, SDZ88055.1, SDZ88104.1, SDZ88125.1, SDZ88146.1, SDZ88173.1, SEA25914.1, SEA58156.1
Mixed, incl. Nucleoside recognition, and ABC transporter, BtuC-like: feoB, SDZ87982.1, SDZ88004.1, SEA25914.1, SEA58156.1
Mixed, incl. Inorganic anion transport, and Ion channel: SDZ81296.1, SDZ86922.1, SDZ86943.1, SDZ86961.1, trkA, trkH, mscL, SEA09437.1, SEA39061.1, SEA39084.1, SEA58269.1, SEA60715.1, SEA60740.1
Potassium ion transmembrane transport, and Domain of unknown function DUF2179: SDZ86922.1, SDZ86943.1, SDZ86961.1, trkA, trkH
Inorganic anion transport, and Homeodomain-like domain: SDZ81296.1, SEA39061.1, SEA39084.1, SEA58269.1, SEA60715.1, SEA60740.1
Mixed, incl. Six-hairpin glycosidase superfamily, and Starch-binding associating with outer membrane: SDZ81967.1, SDZ96928.1, SDZ96958.1, SDZ96986.1, SDZ97491.1, SDZ97521.1, SDZ97552.1, SDZ97587.1, SEA06884.1, SEA06910.1, SEA26654.1, SEA26684.1, SEA26713.1, SEA26747.1, SEA26773.1, SEA26838.1, SEA26868.1, SEA26895.1, SEA26928.1, SEA26979.1, SEA27014.1, SEA27041.1, SEA27088.1, SEA27141.1, SEA27193.1, SEA27219.1, SEA27270.1, SEA27289.1, SEA27316.1, SEA27343.1, SEA27372.1, SEA27395.1, SEA27422.1, SEA46175.1, SEA46193.1, SEA48212.1, SEA48242.1, SEA43711.1, SEA50708.1, SEA50765.1
Mixed, incl. Six-hairpin glycosidase superfamily, and Starch-binding associating with outer membrane: SDZ81967.1, SDZ96928.1, SDZ96958.1, SDZ96986.1, SDZ97491.1, SDZ97521.1, SDZ97552.1, SDZ97587.1, SEA06884.1, SEA06910.1, SEA26654.1, SEA26684.1, SEA26713.1, SEA26747.1, SEA26773.1, SEA26838.1, SEA26868.1, SEA26895.1, SEA26928.1, SEA26979.1, SEA27014.1, SEA27041.1, SEA27088.1, SEA27141.1, SEA27193.1, SEA27219.1, SEA27422.1, SEA46175.1, SEA46193.1, SEA48212.1, SEA48242.1, SEA43711.1, SEA50708.1, SEA50765.1
tRNA aminoacylation, and Methylation: serS, aspS, SDZ79967.1, pheT_2, thrS, pheS, pth, lysS, alaS, glnS, asnS, rluB, hisS, pyrG, prfA, ileS, valS, proS, hemK, argS, ychF, leuS, tyrS, metG, gltX
Mixed, incl. Six-hairpin glycosidase superfamily, and Starch-binding associating with outer membrane: SDZ97491.1, SDZ97521.1, SDZ97552.1, SDZ97587.1, SEA06884.1, SEA06910.1, SEA26654.1, SEA26684.1, SEA26713.1, SEA26747.1, SEA26773.1, SEA26838.1, SEA26868.1, SEA26895.1, SEA26928.1, SEA27141.1, SEA27193.1, SEA27219.1, SEA27422.1, SEA46175.1, SEA46193.1, SEA43711.1, SEA50708.1, SEA50765.1
Mixed, incl. Alpha-L-rhamnosidase, six-hairpin glycosidase domain, and Sialidase superfamily: SEA26654.1, SEA26684.1, SEA26713.1, SEA26747.1, SEA26773.1, SEA26838.1, SEA26868.1, SEA26895.1, SEA26928.1, SEA27141.1, SEA27193.1, SEA27219.1, SEA27422.1, SEA43711.1, SEA50708.1
Mixed, incl. Alpha-L-rhamnosidase, six-hairpin glycosidase domain, and Cellulase activity: SEA26838.1, SEA26868.1, SEA26895.1, SEA26928.1, SEA27422.1, SEA43711.1
tRNA aminoacylation: serS, aspS, pheT_2, thrS, pheS, lysS, alaS, glnS, hisS, pyrG, ileS, valS, proS, argS, leuS, tyrS, metG, gltX
Mixed, incl. Sialidase superfamily, and Alpha-L-rhamnosidase C-terminal domain: SEA26654.1, SEA26684.1, SEA26713.1, SEA26747.1, SEA26773.1
Aminoacyl-tRNA synthetase: pheT_2, pheS, lysS, glnS, pyrG, ileS, proS, argS, leuS, tyrS, metG, gltX
Starch-binding associating with outer membrane, and Extracellular space: SDZ97491.1, SDZ97521.1, SDZ97552.1, SDZ97587.1, SEA46175.1, SEA46193.1
Mixed, incl. Protein of unknown function DUF4876, and TonB-dependent receptor-like: SDZ81967.1, SDZ96928.1, SDZ96958.1, SDZ96986.1, SEA48212.1, SEA48242.1
Mixed, incl. Pectate lyase activity, and Cell wall modification: SEA27270.1, SEA27289.1, SEA27316.1, SEA27343.1, SEA27372.1, SEA27395.1
Aminoacyl-tRNA synthetase, class Ia, anticodon-binding: ileS, argS, leuS, metG, gltX
Pectin lyase fold, and Rhamnogalacturonan acetylesterase RhgT-like: SDZ76077.1, SDZ83037.1, SDZ83057.1, SDZ86241.1, SDZ86616.1, SDZ75578.1, SDZ97113.1, SDZ97274.1, SDZ97434.1, SDZ97465.1, SDZ97676.1, SDZ98280.1, SDZ98307.1, SDZ98336.1, SDZ98366.1, SDZ98393.1, SDZ98420.1, SEA09468.1, SEA07252.1, SEA17898.1, SEA46523.1, SEA48129.1, SEA43976.1, SEA59182.1, SEA61232.1
Pectin lyase fold, and Tyrosinase activity: SDZ76077.1, SDZ83037.1, SDZ83057.1, SDZ86241.1, SDZ75578.1, SDZ97274.1, SDZ98280.1, SDZ98307.1, SDZ98336.1, SDZ98366.1, SDZ98393.1, SDZ98420.1, SEA09468.1, SEA07252.1, SEA46523.1, SEA48129.1, SEA59182.1, SEA61232.1
